# Predicted complex AIRE-CSTB-CTSH-VWA3B
Organism: Homo sapiens
Complex Portal accession: CPX-16837

Components:
1. AIRE (Autoimmune regulator, UniProt O43918)
2. CSTB (Cystatin-B, UniProt P04080)
3. CTSH (Pro-cathepsin H, UniProt P09668)
4. VWA3B (von Willebrand factor A domain-containing protein 3B, UniProt Q502W6)

hu.MAP: huMAP3_02089.1
Evidence: machine learning method evidence used in automatic assertion (ECO:0008004)